Carbohydrate-active enzymes of one genome, by CAZy family (locus or protein name [GenBank protein]).
Glycoside Hydrolases (GH) in 6 proteins; GlycosylTransferases (GT) in 38 proteins; Carbohydrate Esterases (CE) in 1 proteins; Carbohydrate-Binding Modules (CBM) in 1 proteins

GH19
  XJ32_02630 (fragment) [AQQ59187.1]
  XJ32_02595 [AQQ59183.1]
  XJ32_02640 [AQQ59189.1]
GH23
  XJ32_09945 [AQQ60357.1]
GH23+CBM50
  XJ32_01995 [AQQ59080.1]
GH33
  neuraminidase [AQQ59642.1]
GT2
  XJ32_07810 [AQQ60012.1]
  XJ32_00985 [AQQ60617.1]
  XJ32_04420 [AQQ59462.1]
  XJ32_08565 (fragment) [AQQ60135.1]
  XJ32_05505 [AQQ59635.1]
  XJ32_01700 [AQQ59030.1]
  XJ32_00960 [AQQ58901.1]
  XJ32_09530 [AQQ60287.1]
  XJ32_07395 [AQQ59938.1]
  XJ32_05500 [AQQ59634.1]
  XJ32_05495 [AQQ59633.1]
  XJ32_02445 [AQQ59160.1]
  XJ32_04415 [AQQ59461.1]
GT4
  XJ32_05625 (fragment) [AQQ59657.1]
  XJ32_05630 (fragment) [AQQ59658.1]
  XJ32_07390 [AQQ59937.1]
  XJ32_00710 [AQQ58857.1]
  XJ32_05095 [AQQ59571.1]
GT8
  XJ32_09305 (fragment) [AQQ60749.1]
  XJ32_01670 [AQQ59025.1]
GT9
  XJ32_09510 [AQQ60284.1]
  XJ32_05290 (fragment) [AQQ59597.1]
GT10
  XJ32_07195 [AQQ59907.1]
GT11
  XJ32_00925 (fragment) [AQQ58896.1]
  XJ32_00930 (fragment) [AQQ58897.1]
GT19
  XJ32_08960 (fragment) [AQQ60198.1]
GT28
  XJ32_00875 [AQQ58886.1]
GT30
  XJ32_04905 [AQQ59542.1]
GT42
  XJ32_01815 [AQQ60625.1]
  XJ32_01810 [AQQ59049.1]
GT51
  XJ32_09750 [AQQ60325.1]
GT82
  XJ32_01830 [AQQ59052.1]
GT119
  XJ32_09790 [AQQ60333.1]
  XJ32_09785 [AQQ60332.1]
GTnc
  XJ32_08310 (fragment) [AQQ60096.1]
  XJ32_05375 [AQQ59613.1]
  XJ32_00770 [AQQ58867.1]
  XJ32_08280 [AQQ60091.1]
CE11
  XJ32_01290 (fragment) [AQQ58956.1]

This is Helicobacter bilis AAQJH.